A KEGG organism pathway
Organism: Ensifer sp. PDNC004 (Prokaryotes > Bacteria > Alphaproteobacteria > Ensifer)
Projected from a reference pathway through KEGG orthologs, so not all of it need apply to this organism.

[Reactions]
Homogentisate => 4-Maleylacetoacetate. Homogentisate + Oxygen <=> 4-Maleylacetoacetate (R02519, EC 1.13.11.5). Catalysed by homogentisate 1,2-dioxygenase: JVX98_24385.
4-Maleylacetoacetate <=> 4-Fumarylacetoacetate (R03181, EC 5.2.1.2). Catalysed by maleylacetoacetate isomerase: maiA (JVX98_24400).
4-Fumarylacetoacetate => Fumarate + Acetoacetate. Acetoacetate + Fumarate <=> 4-Fumarylacetoacetate + H2O (R01364, EC 3.7.1.2). Catalysed by fumarylacetoacetate (FAA) hydrolase: JVX98_24395.
Acrylic acid => Propenoyl-CoA. Acetyl-CoA + Acrylic acid <=> Acetate + Propenoyl-CoA (R05509, EC 2.8.3.12). Catalysed by glutaconate CoA-transferase, subunit B: JVX98_06515.
Lactoyl-CoA => (S)-Lactate. Lactoyl-CoA + Acetate <=> (S)-Lactate + Acetyl-CoA (R05508, EC 2.8.3.1). Catalysed by propionate CoA-transferase: JVX98_22725.
Acrylonitrile => Acrylamide. Acrylamide <=> Acrylonitrile + H2O (R05379, EC 4.2.1.84). Catalysed by nitrile hydratase subunit alpha: nthA (JVX98_09155); nitrile hydratase subunit beta: nthB (JVX98_09160).
Acrylamide => Acrylic acid. Acrylic acid + Ammonia <=> Acrylamide + H2O (R05551, EC 3.5.1.4). Catalysed by amidase: JVX98_06550, JVX98_30070.
3-Vinylcatechol => 2-Hydroxy-6-oxoocta-2,4,7-trienoate. 3-Vinylcatechol + Oxygen <=> 2-Hydroxy-6-oxoocta-2,4,7-trienoate (R05404, EC 1.13.11.2). Catalysed by catechol 2,3-dioxygenase: JVX98_17050.
Phenylacetonitrile => 2-Phenylacetamide. Phenylacetonitrile + H2O <=> 2-Phenylacetamide (R07854, EC 4.2.1.84). Catalysed by nitrile hydratase subunit alpha: nthA; nitrile hydratase subunit beta: nthB.
2-Phenylacetamide => Phenylacetic acid. 2-Phenylacetamide + H2O <=> Phenylacetic acid + Ammonia (R02540, EC 3.5.1.4). Catalysed by amidase: JVX98_06550, JVX98_30070.

[Other genes on the map]
JVX98_06520: CoA transferase subunit

The pathway described above: Styrene degradation - Ensifer sp. PDNC004
KEGG pathway enp00643
Class: Metabolism > Xenobiotics biodegradation and metabolism
